One subsystem of AGORA2 Helicobacter fennelliae NCTC13102, a genome-scale metabolic model of Helicobacter fennelliae NCTC13102, version 2.01: 8 reactions and 9 genes.
Reactions are grouped by the subsystem they have in other AGORA2 strains.

reaction | equation | compartment | EC | gene rule | PMID
Ferrochelatase, Cytosol | Fe2+ + Protoporphyrin -> 2 proton + Protoheme | cytoplasm | - | DRZ97_RS09110 | -
glutamate-1-semialdehyde aminotransferase | L-Glutamate 1-semialdehyde <-> 5-Amino-4-oxopentanoate | cytoplasm | 5.4.3.8 | DRZ97_RS04640 | -
Porphobilinogen Synthase | 2 5-Amino-4-oxopentanoate -> 2 Water + proton + Porphobilinogen | cytoplasm | 4.2.1.24 | DRZ97_RS03220 | -
Hydroxymethylbilane Synthase | Water + 4 Porphobilinogen -> Hydroxymethylbilane + 4 Ammonium | cytoplasm | 2.5.1.61, 4.3.1.8 | DRZ97_RS05760 or DRZ97_RS00120 or DRZ97_RS00105 | -
Uroporphyrinogen-Iii Synthase | Hydroxymethylbilane -> Water + Uroporphyrinogen III | cytoplasm | 4.2.1.75 | DRZ97_RS04825 | -
Uroporphyrinogen Decarboxylase (Uroporphyrinogen Iii) | 4 proton + Uroporphyrinogen III -> 4 Carbon dioxide + Coproporphyrinogen III | cytoplasm | 4.1.1.37 | DRZ97_RS00305 | -
Coproporphyrinogen Oxidase (O2 Required) | Coproporphyrinogen III + 2 proton + O2 -> 2 Carbon dioxide + 2 Water + Protoporphyrinogen IX | cytoplasm | 1.3.3.3 | DRZ97_RS05115 | -
uroporphyrinogen decarboxylase (uroporphyrinogen I) | UroporphyrinogenI + 4 proton -> 4 Carbon dioxide + Coproporphyrinogen I | cytoplasm | 4.1.1.37 | DRZ97_RS00305 | -

Genes: DRZ97_RS05115, DRZ97_RS09110, DRZ97_RS04640, DRZ97_RS05760, DRZ97_RS00120, DRZ97_RS00105, DRZ97_RS03220, DRZ97_RS04825, DRZ97_RS00305

Subsystem: Heme synthesis